MapMan bin: Protein biosynthesis > aminoacyl-tRNA synthetase activities > asparagine-tRNA ligase
Species: Setaria viridis
Database: MapMan bin assignment (PLAZA 5.0)
Identifier: 17.2.3
Parent bin: Protein biosynthesis > aminoacyl-tRNA synthetase activities

Genes assigned to this bin (6):
LOC117843707, LOC117847251, LOC117848068, LOC117850172, LOC117855779, Sevir.3G039966
